Pyrimidine metabolism - Pandoraea thiooxydans
KEGG pathway ptx00240
Organism: Pandoraea thiooxydans (Prokaryotes > Bacteria > Betaproteobacteria > Pandoraea)
Projected from a reference pathway through KEGG orthologs, so not all of it need apply to this organism.
Class: Metabolism > Nucleotide metabolism

## Pyrimidine deoxyribonucleotide biosynthesis, UDP => dTTP (module M00938, complete in this genome)
1. UDP => dUDP. dUDP + Thioredoxin disulfide + H2O <=> Thioredoxin + UDP (R02018, EC 1.17.4.1). Catalysed by ribonucleoside-diphosphate reductase alpha chain: ABW99_01385, ABW99_19050; ribonucleoside-diphosphate reductase beta chain: ABW99_19055.
2. dUDP <=> dUTP. ATP + dUDP <=> ADP + dUTP (R02331, EC 2.7.4.6). Catalysed by nucleoside-diphosphate kinase: ABW99_03315.
3. dUTP => dUMP. dUTP + H2O <=> dUMP + Diphosphate (R02100, EC 3.6.1.23). Catalysed by dUTP diphosphatase: ABW99_19660.
4. dUMP => dTMP. dUMP + 5,10-Methylenetetrahydrofolate <=> Dihydrofolate + dTMP (R02101, EC 2.1.1.45). Catalysed by thymidylate synthase: ABW99_10820.
5. dTMP => dTDP. ATP + dTMP <=> ADP + dTDP (R02094, EC 2.7.4.9). Catalysed by dTMP kinase: ABW99_06460.
6. dTDP <=> dTTP. ATP + dTDP <=> ADP + dTTP (R02093, EC 2.7.4.6). Catalysed by nucleoside-diphosphate kinase: ABW99_03315.

## Pyrimidine ribonucleotide biosynthesis, UMP => UDP/UTP,CDP/CTP (module M00052, complete in this genome)
1. UMP <=> UDP. ATP + UMP <=> ADP + UDP (R00158, EC 2.7.4.22). Catalysed by uridylate kinase: ABW99_08345.
2. UDP <=> UTP. ATP + UDP <=> ADP + UTP (R00156, EC 2.7.4.6). Catalysed by nucleoside-diphosphate kinase: ABW99_03315.
3. UTP => CTP. ATP + UTP + Ammonia <=> ADP + Orthophosphate + CTP (R00571, EC 6.3.4.2). Catalysed by CTP synthase: ABW99_03155. Alternatively: ATP + UTP + L-Glutamine + H2O <=> ADP + Orthophosphate + CTP + L-Glutamate (R00573, EC 6.3.4.2). Catalysed by CTP synthase: ABW99_03155.
4. CTP <=> CDP. ATP + CDP <=> ADP + CTP (R00570, EC 2.7.4.6). Catalysed by nucleoside-diphosphate kinase: ABW99_03315.

## Deoxyribonucleotide biosynthesis, ADP/GDP/CDP/UDP => dATP/dGTP/dCTP/dUTP (module M00053, complete in this genome)
1. ADP => dADP. dADP + Thioredoxin disulfide + H2O <=> Thioredoxin + ADP (R02017, EC 1.17.4.1). Catalysed by ribonucleoside-diphosphate reductase alpha chain: ABW99_01385, ABW99_19050; ribonucleoside-diphosphate reductase beta chain: ABW99_19055.
2. dADP => dATP. ATP + dADP <=> ADP + dATP (R01137, EC 2.7.4.6). Catalysed by nucleoside-diphosphate kinase: ABW99_03315.
3. New starting compound: GDP => dGDP. dGDP + Thioredoxin disulfide + H2O <=> GDP + Thioredoxin (R02019, EC 1.17.4.1). Catalysed by ribonucleoside-diphosphate reductase alpha chain: ABW99_01385, ABW99_19050; ribonucleoside-diphosphate reductase beta chain: ABW99_19055.
4. dGDP => dGTP. ATP + dGDP <=> ADP + dGTP (R01857, EC 2.7.4.6). Catalysed by nucleoside-diphosphate kinase: ABW99_03315.
5. New starting compound: CDP => dCDP. dCDP + Thioredoxin disulfide + H2O <=> Thioredoxin + CDP (R02024, EC 1.17.4.1). Catalysed by ribonucleoside-diphosphate reductase alpha chain: ABW99_01385, ABW99_19050; ribonucleoside-diphosphate reductase beta chain: ABW99_19055.
6. dCDP <=> dCTP. ATP + dCDP <=> ADP + dCTP (R02326, EC 2.7.4.6). Catalysed by nucleoside-diphosphate kinase: ABW99_03315.
7. New starting compound: UDP => dUDP. Reaction R02018 (ABW99_01385, ABW99_19050, ABW99_19055), as in step 1 of module M00938.
8. dUDP <=> dUTP. Reaction R02331 (ABW99_03315), as in step 2 of module M00938.

## De novo pyrimidine biosynthesis, glutamine (+ PRPP) => UMP (module M00051, partly present)
1. L-Glutamine => Carbamoyl phosphate. 2 ATP + L-Glutamine + HCO3- + H2O <=> 2 ADP + Orthophosphate + L-Glutamate + Carbamoyl phosphate (R00575, EC 6.3.5.5). Catalysed by carbamoyl-phosphate synthase large subunit: ABW99_11355; carbamoyl-phosphate synthase small subunit: ABW99_11365.
2. Carbamoyl phosphate => N-Carbamoyl-L-aspartate. Carbamoyl phosphate + L-Aspartate <=> Orthophosphate + N-Carbamoyl-L-aspartate (R01397, EC 2.1.3.2). Catalysed by aspartate carbamoyltransferase catalytic subunit: ABW99_11670, ABW99_13230.
3. N-Carbamoyl-L-aspartate <=> (S)-Dihydroorotate. (S)-Dihydroorotate + H2O <=> N-Carbamoyl-L-aspartate (R01993, EC 3.5.2.3). Catalysed by dihydroorotase: ABW99_13225, ABW99_13765.
4. (S)-Dihydroorotate <=> Orotate. (S)-Dihydroorotate + Quinone <=> Orotate + Hydroquinone (R01868, EC 1.3.5.2). Catalysed by dihydroorotate dehydrogenase: ABW99_03490.
5. Orotate + 5-Phospho-alpha-D-ribose 1-diphosphate <=> Orotidine 5'-phosphate. Orotidine 5'-phosphate + Diphosphate <=> Orotate + 5-Phospho-alpha-D-ribose 1-diphosphate (R01870, EC 2.4.2.10). Catalysed by orotate phosphoribosyltransferase: ABW99_17845.
6. Orotidine 5'-phosphate => UMP. Orotidine 5'-phosphate <=> UMP + CO2 (R00965, EC 4.1.1.23). Catalysed by orotidine-5'-phosphate decarboxylase: ABW99_13680.

## Pyrimidine degradation, uracil => beta-alanine, thymine => 3-aminoisobutanoate (module M00046, partly present)
1. Uracil <=> 5,6-Dihydrouracil. Reaction R00978 or R00977. No gene is listed for this step.
2. 5,6-Dihydrouracil <=> 3-Ureidopropionate. 5,6-Dihydrouracil + H2O <=> 3-Ureidopropionate (R02269, EC 3.5.2.2). Catalysed by dihydropyrimidinase: ABW99_03985, ABW99_04235.
3. 3-Ureidopropionate => beta-Alanine. 3-Ureidopropionate + H2O <=> beta-Alanine + CO2 + Ammonia (R00905, EC 3.5.1.6). Catalysed by beta-ureidopropionase / N-carbamoyl-L-amino-acid hydrolase: ABW99_15570.
4. New starting compound: Thymine <=> (R)-5,6-Dihydrothymine. Reaction R01415 or R11026. No gene is listed for this step.
5. (R)-5,6-Dihydrothymine <=> (R)-3-Ureidoisobutyrate. (R)-5,6-Dihydrothymine + H2O <=> (R)-3-Ureidoisobutyrate (R03055, EC 3.5.2.2). Catalysed by dihydropyrimidinase: ABW99_03985, ABW99_04235.
6. (R)-3-Ureidoisobutyrate => (R)-3-Amino-2-methylpropanoate. (R)-3-Ureidoisobutyrate + H2O <=> (R)-3-Amino-2-methylpropanoate + CO2 + Ammonia (R04666, EC 3.5.1.6). Catalysed by beta-ureidopropionase / N-carbamoyl-L-amino-acid hydrolase: ABW99_15570.

## Further reactions
3-Oxopropanoate => 3-Hydroxypropanoate. 3-Hydroxypropanoate + NADP+ <=> 3-Oxopropanoate + NADPH + H+ (R09289, EC 1.1.1.-). Catalysed by 3-hydroxypropanoate dehydrogenase: ABW99_03000.
Uracil => UMP. UMP + Diphosphate <=> Uracil + 5-Phospho-alpha-D-ribose 1-diphosphate (R00966, EC 2.4.2.9). Catalysed by uracil phosphoribosyltransferase: ABW99_01185.
UMP => Uridine. UMP + H2O <=> Uridine + Orthophosphate (R00963, EC 3.1.3.5). Catalysed by 5'-nucleotidase: ABW99_13930; 5'/3'-nucleotidase: ABW99_09810.
Uridine <=> Uracil. Uridine + Orthophosphate <=> Uracil + alpha-D-Ribose 1-phosphate (R01876, EC 2.4.2.2). Catalysed by purine/pyrimidine-nucleoside phosphorylase: ABW99_19540.
dUMP => dUDP. ATP + dUMP <=> ADP + dUDP (R02098, EC 2.7.4.9). Catalysed by dTMP kinase: ABW99_06460.
dUMP => Deoxyuridine. dUMP + H2O <=> Deoxyuridine + Orthophosphate (R02102, EC 3.1.3.5). Catalysed by 5'-nucleotidase: ABW99_13930; 5'/3'-nucleotidase: ABW99_09810.
Deoxyuridine <=> Uracil. Deoxyuridine + Orthophosphate <=> Uracil + 2-Deoxy-D-ribose 1-phosphate (R02484, EC 2.4.2.4). Catalysed by thymidine phosphorylase: ABW99_07165.
dTMP => Thymidine. dTMP + H2O <=> Thymidine + Orthophosphate (R01569, EC 3.1.3.5). Catalysed by 5'-nucleotidase: ABW99_13930; 5'/3'-nucleotidase: ABW99_09810.
Thymidine <=> Thymine + 2-Deoxy-D-ribose 1-phosphate. Thymidine + Orthophosphate <=> Thymine + 2-Deoxy-D-ribose 1-phosphate (R01570, EC 2.4.2.2, 2.4.2.4). Catalysed by thymidine phosphorylase: ABW99_07165; purine/pyrimidine-nucleoside phosphorylase: ABW99_19540.
dTTP => dTMP. dTTP + H2O <=> dTMP + Diphosphate (R11323, EC 3.6.1.-). Catalysed by nucleoside triphosphate pyrophosphatase: ABW99_01100.
UTP => UMP. UTP + H2O <=> UMP + Diphosphate (R00662, EC 3.6.1.-). Catalysed by nucleoside triphosphate pyrophosphatase: ABW99_01100.
UTP => dUTP. UTP + Formate <=> dUTP + CO2 + H2O (R11635, EC 1.1.98.6). Catalysed by ribonucleoside-triphosphate reductase (formate): ABW99_19280.
CTP => CMP. CTP + H2O <=> CMP + Diphosphate (R00515, EC 3.6.1.-). Catalysed by nucleoside triphosphate pyrophosphatase: ABW99_01100.
Cytosine <=> Cytidine. Cytidine + Orthophosphate <=> Cytosine + alpha-D-Ribose 1-phosphate (R02296, EC 2.4.2.2). Catalysed by purine/pyrimidine-nucleoside phosphorylase: ABW99_19540.
CMP => Cytidine. CMP + H2O <=> Cytidine + Orthophosphate (R00511, EC 3.1.3.5). Catalysed by 5'-nucleotidase: ABW99_13930; 5'/3'-nucleotidase: ABW99_09810.
CMP <=> CDP. ATP + CMP <=> ADP + CDP (R00512, EC 2.7.4.25). Catalysed by CMP/dCMP kinase: ABW99_11120.
dCMP => Deoxycytidine. dCMP + H2O <=> Deoxycytidine + Orthophosphate (R01664, EC 3.1.3.5). Catalysed by 5'-nucleotidase: ABW99_13930; 5'/3'-nucleotidase: ABW99_09810.
dCMP <=> dCDP. ATP + dCMP <=> ADP + dCDP (R01665, EC 2.7.4.25). Catalysed by CMP/dCMP kinase: ABW99_11120.
2'-Deoxy-5-hydroxymethylcytidine-5'-diphosphate => 2'-Deoxy-5-hydroxymethylcytidine-5'-triphosphate. 2'-Deoxy-5-hydroxymethylcytidine-5'-diphosphate + ATP <=> 2'-Deoxy-5-hydroxymethylcytidine-5'-triphosphate + ADP (R00139, EC 2.7.4.6). Catalysed by nucleoside-diphosphate kinase: ABW99_03315.
dCTP => dUTP. dCTP + H2O <=> dUTP + Ammonia (R02325, EC 3.5.4.13). Catalysed by dCTP deaminase: ABW99_01955.
CTP => dCTP. CTP + Formate <=> dCTP + CO2 + H2O (R11636, EC 1.1.98.6). Catalysed by ribonucleoside-triphosphate reductase (formate): ABW99_19280.
3'-UMP => Uridine. 3'-UMP + H2O <=> Uridine + Orthophosphate (R01877, EC 3.1.3.6). Catalysed by 5'/3'-nucleotidase: ABW99_09810.
3'-CMP => Cytidine. 3'-CMP + H2O <=> Cytidine + Orthophosphate (R02370, EC 3.1.3.6). Catalysed by 5'/3'-nucleotidase: ABW99_09810.

## Compounds on the reference map, across all species
UDP; DNA; RNA; CMP; CTP; L-Glutamine; UTP; Urea; beta-Alanine; UMP; Uracil; CDP; 5-Phospho-alpha-D-ribose 1-diphosphate; Carbamoyl phosphate; Thymine; Thymidine; 3-Oxopropanoate; dCMP; Orotate; Uridine; (S)-Dihydroorotate; dTDP; dTMP; dUMP; Cytosine; Malonate; 5,6-Dihydrouracil; N-Carbamoyl-L-aspartate; dCTP; dTTP; dUTP; Cytidine; Deoxyuridine; 2-Deoxy-D-ribose 1-phosphate; dCDP; Barbiturate; Deoxycytidine; 3',5'-Cyclic CMP; 3-Hydroxypropanoate; Orotidine 5'-phosphate; Pseudouridine 5'-phosphate; (R)-3-Amino-2-methylpropanoate; dUDP; 3'-UMP; Carbamate; Pseudouridine; Methylmalonate; 2',3'-Cyclic CMP; 2',3'-Cyclic UMP; 5-Methylcytosine; 3-Ureidopropionate; 5-Hydroxymethyldeoxycytidylate; 5-Methylbarbiturate; 3'-CMP; P1,P4-Bis(5'-uridyl) tetraphosphate; 2'-Deoxy-5-hydroxymethylcytidine-5'-diphosphate; 2'-Deoxy-5-hydroxymethylcytidine-5'-triphosphate; 3-Oxo-3-ureidopropanoate; (Z)-3-Ureidoacrylate peracid; (Z)-3-Peroxyaminoacrylate; Aminoacrylate; Ureidoacrylate; 3-Oxo-3-ureidoisobutyrate; (R)-5,6-Dihydrothymine; (R)-3-Ureidoisobutyrate; 3',5'-Cyclic UMP

## Modules complete in this genome
Pyrimidine ribonucleotide biosynthesis, UMP => UDP/UTP,CDP/CTP (M00052)
Deoxyribonucleotide biosynthesis, ADP/GDP/CDP/UDP => dATP/dGTP/dCTP/dUTP (M00053)
Pyrimidine deoxyribonucleotide biosynthesis, UDP => dTTP (M00938)

## Related pathways
Pentose phosphate pathway; Arginine biosynthesis; Alanine, aspartate and glutamate metabolism; Valine, leucine and isoleucine degradation; beta-Alanine metabolism
